# Quorum sensing - Vibrio neptunius
KEGG pathway vnp02024
Organism: Vibrio neptunius (Prokaryotes > Bacteria > other Gammaproteobacteria > Vibrio)
Projected from a reference pathway through KEGG orthologs, so not all of it need apply to this organism.
Only part of this genome's gene assignments is listed here.
Class: Cellular Processes > Cellular community - prokaryotes

Quorum sensing (QS) is a regulatory system that allows bacteria to share information about cell density and adjust gene expression accordingly. All QS bacteria produce and release chemical signal molecules called autoinducers (AIs) that increase in concentration as a function of cell density. The most commonly studied AIs belong to one of the following three categories: acylated homoserine lactones, also referred to as AI-1, used by Gram-negative bacteria; peptide signals, used by Gram-positive bacteria; and AI-2, used by both Gram-negative and Gram-positive bacteria. QS can be divided into at least 4 steps: production of AIs by the bacterial cell; release of AIs, either actively or passively, into the surrounding environment; recognition of AIs by specific receptors; and leading to changes in gene regulation once they exceed a threshold concentration. The processes controlled by QS include virulence, competence, conjugation, antibiotic production, motility, sporulation, and biofilm formation.

Interactions and regulation (reference wiring, genes placed by orthology):
* Key: -> activation, -| inhibition, => induced expression, =| repressed expression, --- binding, -+- dissociation, ..> indirect effect, -/- lost interaction, ... state change.
* luxS is linked to KW548_23950 [luxQ] via AI-2
* KW548_21755 [ainS] is linked to KW548_08580 [luxN]/KW548_21750 [luxN] via N-(3-Hydroxybutanoyl)-L-homoserine lactone
* KW548_23185 [luxR] => KW548_23185 [luxR]
* luxS is linked to R-THMF (relation type not given)
* crp => zur

Genes:
* KW548_07805: GTP cyclohydrolase II [K01497; EC 3.5.4.25]
* KW548_12155: GTP cyclohydrolase II [K01497; EC 3.5.4.25]
* KW548_10770: 3-deoxy-7-phosphoheptulonate synthase [K01626; EC 2.5.1.54]
* KW548_15610: 3-deoxy-7-phosphoheptulonate synthase [K01626; EC 2.5.1.54]
* aroG (KW548_18960): 3-deoxy-7-phosphoheptulonate synthase AroG [K01626; EC 2.5.1.54]
* KW548_12460: anthranilate synthase component 1 [K01657; EC 4.1.3.27]
* KW548_12465: aminodeoxychorismate/anthranilate synthase component II [K01658; EC 4.1.3.27]
* fadD (KW548_13740): long-chain-fatty-acid--CoA ligase FadD [K01897; EC 6.2.1.3]
* KW548_15410: AMP-binding protein [K01897; EC 6.2.1.3]
* KW548_16100: long-chain fatty acid--CoA ligase [K01897; EC 6.2.1.3]
* KW548_11100: ABC transporter substrate-binding protein [K01999]
* KW548_17280: ABC transporter substrate-binding protein [K01999]
* secB (KW548_00875): preprotein translocase subunit SecB [K03071]
* secE (KW548_00715): preprotein translocase subunit SecE [K03073]
* secG (KW548_04740): preprotein translocase subunit SecG [K03075]
* secY (KW548_03570): preprotein translocase subunit SecY [K03076]
* ffh (KW548_04305): signal recognition particle protein [K03106; EC 3.6.5.4]
* ftsY (KW548_02830): fused signal recognition particle receptor [K03110]
* yajC (KW548_15260): preprotein translocase subunit YajC [K03210]
* hfq (KW548_00535): host factor-I protein [K03666]
* luxS (KW548_16210): S-ribosylhomocysteine lyase [K07173; EC 4.4.1.21]
* KW548_18560: GHKL domain-containing protein [K07645; EC 2.7.13.3]
* KW548_10010: LasA protease [K08642; EC 3.4.24.-]
* zur (KW548_03665): Fur family transcriptional regulator, zinc uptake regulator [K09823]
* KW548_07815: DMT family transporter [K09936]
* oppF (KW548_12965): murein tripeptide/oligopeptide ABC transporter ATP binding protein OppF [K10823]
* KW548_23430: ABC transporter ATP-binding protein [K10823, K15583]
* KW548_23950: response regulator [K10909; EC 2.7.13.3, 3.1.3.-]
* crp (KW548_03390): CRP/FNR family transcriptional regulator, cyclic AMP receptor protein [K10914]
* cqsA (KW548_16605): CAI-1 autoinducer synthase [K10915; EC 2.3.-.-]
* ribD (KW548_05335): bifunctional diaminohydroxyphosphoribosylaminopyrimidine deaminase/5-amino-6-(5-phosphoribosylamino)uracil reductase RibD [K11752; EC 3.5.4.26, 1.1.1.193]
* KW548_21755: acyl-homoserine-lactone synthase [K13062; EC 2.3.1.184]
* oppB (KW548_12980): oligopeptide ABC transporter permease OppB [K15581]
* oppC (KW548_12975): oligopeptide ABC transporter permease OppC [K15582]
* KW548_12970: ABC transporter ATP-binding protein [K15583]
* KW548_08580: response regulator [K15850; EC 2.7.13.3, 3.1.3.-]
* KW548_21750: hybrid sensor histidine kinase/response regulator [K15850; EC 2.7.13.3, 3.1.3.-]
* KW548_23185: LuxR family transcriptional regulator, transcriptional activator of the bioluminescence operon [K15852]
* KW548_07795: class I SAM-dependent methyltransferase [K20331; EC 2.1.1.349]
* KW548_07810: WD40 repeat domain-containing protein [K20332]
